L-isoleucine biosynthesis in Blastococcus colisei

Class: Amino-acid biosynthesis. Proteins placed by automatic annotation (unreviewed entries).

Sub-pathway: 2-oxobutanoate from L-threonine
Step 1 of 1: threonine ammonia-lyase (EC 4.3.1.19). Genes: ilvA (FHU33_1562, A0A543PDK1)
  L-threonine = 2-oxobutanoate + NH4(+) [RHEA:22108]

Sub-pathway: 2-oxobutanoate from pyruvate
Step 1 of 3: (R)-citramalate synthase (EC 2.3.3.21). Genes: FHU33_1173 (A0A543PCI4)
  pyruvate + acetyl-CoA + H2O = (3R)-citramalate + CoA + H(+) [RHEA:19045]

Sub-pathway: L-isoleucine from 2-oxobutanoate
Step 1 of 4: acetolactate synthase (EC 2.2.1.6). Genes: FHU33_1166 (A0A543PCH6), FHU33_1167 (A0A543PCH8)
  2 pyruvate + H(+) = (2S)-2-acetolactate + CO2 [RHEA:25249]
Step 2 of 4: ketol-acid reductoisomerase (NADP(+)) (EC 1.1.1.86); ketol-acid reductoisomerase [NAD(P)(+)] (EC 1.1.1.383). Genes: ilvC (FHU33_1168, A0A543PCH7)
  (2R)-2,3-dihydroxy-3-methylbutanoate + NADP(+) = (2S)-2-acetolactate + NADPH + H(+) [RHEA:22068]
  (2R,3R)-2,3-dihydroxy-3-methylpentanoate + NADP(+) = (S)-2-ethyl-2-hydroxy-3-oxobutanoate + NADPH + H(+) [RHEA:13493]
Step 3 of 4: dihydroxy-acid dehydratase (EC 4.2.1.9). Genes: ilvD (FHU33_1163, A0A543PCH3)
  (2R,3R)-2,3-dihydroxy-3-methylpentanoate = (S)-3-methyl-2-oxopentanoate + H2O [RHEA:27694]
  (2R)-2,3-dihydroxy-3-methylbutanoate = 3-methyl-2-oxobutanoate + H2O [RHEA:24809]
Step 4 of 4: branched-chain-amino-acid transaminase (EC 2.6.1.42). Genes: FHU33_1288 (A0A543PCT9)
  L-isoleucine + 2-oxoglutarate = (S)-3-methyl-2-oxopentanoate + L-glutamate [RHEA:24801]
  L-leucine + 2-oxoglutarate = 4-methyl-2-oxopentanoate + L-glutamate [RHEA:18321]
  L-valine + 2-oxoglutarate = 3-methyl-2-oxobutanoate + L-glutamate [RHEA:24813]

Not placed at a step:
Other members. Genes: FHU33_4185 (A0A543P0A2)
